One subsystem of EMBL GEMs Lysobacter spongiicola DSM 21749, a genome-scale metabolic model of Lysobacter spongiicola DSM 21749: 3 reactions and 3 genes.
The model file names no subsystems; reactions are grouped by the subsystem or pathway that their identifiers have in BiGG, VMH, KEGG or MetaCyc, so a group may be only a fragment of its pathway.

1. Glycine C acetyltransferase  irreversible, EC 2.3.1.37
   L-2-Amino-3-oxobutanoate + CoA → Acetyl-CoA + Glycine  (cytosol)
   Genes: WP_078759142.1

2. L-allo-Threonine Aldolase, EC 4.1.2.5
   L-Allo-threonine → Acetaldehyde + Glycine  (cytosol)
   Genes: WP_078758940.1 or WP_078759193.1

3. Threonine aldolase, EC 4.1.2.5
   L-Threonine → Acetaldehyde + Glycine  (cytosol)
   Genes: WP_078758940.1 or WP_078759193.1

Subsystem: Glycine, serine, alanine, and threonine metabolism